Galactose metabolism in Veillonella criceti

Class: Carbohydrate metabolism. Proteins placed by automatic annotation (unreviewed entries).

Member: galactokinase (EC 2.7.1.6). Genes: galK (NCTC12020_01136, A0A380NMU2)
  alpha-D-galactose + ATP = alpha-D-galactose 1-phosphate + ADP + H(+) [RHEA:13553]
Member: UDP-glucose--hexose-1-phosphate uridylyltransferase (EC 2.7.7.12). Genes: galT (NCTC12020_01137, A0A380NKY1)
  alpha-D-galactose 1-phosphate + UDP-alpha-D-glucose = alpha-D-glucose 1-phosphate + UDP-alpha-D-galactose [RHEA:13989]
Member: UDP-glucose 4-epimerase (EC 5.1.3.2). Genes: galE (NCTC12020_00141, A0A380NHW9)
  UDP-alpha-D-glucose = UDP-alpha-D-galactose [RHEA:22168]
